L-aspartate degradation II in Corynebacterium pseudopelargi
Subsystem of Corynebacterium-Pseudopelargi (paromita98/RECONSTRUCTION-OF-GENOME-SCALE-METABOLIC-MODEL), a genome-scale metabolic model of Corynebacterium pseudopelargi. It holds 8 reactions and 2 genes.

1. (S)-malate:NAD+ oxidoreductase (rxn00248_c0), EC 1.1.1.37
   NAD + L-Malate <=> H+ + NADH + Oxaloacetate  (cytosol)
   Genes: NZ_CP033898_1_551187_552155

2. L-Aspartate:2-oxoglutarate aminotransferase (rxn00260_c0), EC 2.6.1.1
   2-Oxoglutarate + L-Aspartate <=> L-Glutamate + Oxaloacetate  (cytosol)

3. L-Phenylalanine:2-oxoglutarate aminotransferase (rxn00493_c0), EC 2.6.1.1, 2.6.1.57, 2.6.1.27
   2-Oxoglutarate + L-Phenylalanine <=> L-Glutamate + Phenylpyruvate  (cytosol)

4. L-Tyrosine:2-oxoglutarate aminotransferase (rxn00527_c0), EC 2.6.1.1
   2-Oxoglutarate + L-Tyrosine <=> L-Glutamate + p-hydroxyphenylpyruvate  (cytosol)

5. L-Cysteine:2-oxoglutarate aminotransferase (rxn00647_c0), EC 2.6.1.1
   2-Oxoglutarate + L-Cysteine <=> L-Glutamate + Mercaptopyruvate  (cytosol)

6. L-Cysteate:2-oxoglutarate aminotransferase (rxn01757_c0), EC 2.6.1.1
   2-Oxoglutarate + L-Cysteate <=> L-Glutamate + 3-Sulfopyruvate  (cytosol)

7. 3-Sulfino-L-alanine:2-oxoglutarate aminotransferase (rxn01906_c0), EC 2.6.1.1
   2-Oxoglutarate + 3-Sulfinoalanine <=> L-Glutamate + 3-Sulfinopyruvate  (cytosol)

8. L-erythro-4-Hydroxyglutamate:2-oxoglutarate aminotransferase (rxn15507_c0), EC 2.6.1.23
   2-Oxoglutarate + (2S,4R)-2-amino-4-hydroxypentanedioate <=> L-Glutamate + (2R)-2-hydroxy-4-oxopentanedioate  (cytosol)
   Genes: NZ_CP033898_1_1744136_1744903

Genes: NZ_CP033898_1_551187_552155, NZ_CP033898_1_1744136_1744903